Pathway: Butanoate metabolism - Arcobacter iocasae
KEGG pathway aie00650
Organism: Arcobacter iocasae (Prokaryotes > Bacteria > Campylobacterota > Arcobacter)
The steps and any description are KEGG's general ones. This genome's genes are matched to them by orthology.
Only part of this genome's gene assignments is listed here.
Class: Metabolism > Carbohydrate metabolism

## Reactions
* Acetyl-CoA <=> Acetoacetyl-CoA. 2 Acetyl-CoA <=> CoA + Acetoacetyl-CoA (R00238, EC 2.3.1.9). Catalysed by acetyl-CoA C-acetyltransferase: LXN10_04280.
* Acetoacetate <=> (R)-3-Hydroxybutanoate. (R)-3-Hydroxybutanoate + NAD+ <=> Acetoacetate + NADH + H+ (R01361, EC 1.1.1.30). Catalysed by 3-hydroxybutyrate dehydrogenase: LXN10_04275.
* 4-Aminobutanoate <=> Succinate semialdehyde. 4-Aminobutanoate + 2-Oxoglutarate <=> Succinate semialdehyde + L-Glutamate (R01648, EC 2.6.1.19). Catalysed by 4-aminobutyrate aminotransferase / (S)-3-amino-2-methylpropionate transaminase / 5-aminovalerate transaminase: gabT (LXN10_06325).
* Succinate <=> Fumarate. Quinone + Succinate <=> Hydroquinone + Fumarate (R02164, EC 1.3.5.1). Catalysed by succinate dehydrogenase iron-sulfur subunit: LXN10_04170.
* Pyruvate => (S)-2-Acetolactate. (S)-2-Acetolactate + CO2 <=> 2 Pyruvate (R00226, EC 2.2.1.6). Catalysed by acetolactate synthase I/III small subunit: ilvN (LXN10_15190).
